L-lysine biosynthesis via DAP pathway in Salipaludibacillus keqinensis

Class: Amino-acid biosynthesis. Proteins placed by automatic annotation (unreviewed entries).

Sub-pathway: (S)-tetrahydrodipicolinate from L-aspartate
Step 1 of 4: aspartate kinase (EC 2.7.2.4). Genes: CR194_18690 (A0A323T536), CR194_07790 (A0A323TD91), CR194_11070 (A0A323TFU8)
  L-aspartate + ATP = 4-phospho-L-aspartate + ADP [RHEA:23776]
Step 2 of 4: aspartate-semialdehyde dehydrogenase (EC 1.2.1.11). Genes: asd (CR194_07795, A0A323TCM6)
  L-aspartate 4-semialdehyde + phosphate + NADP(+) = 4-phospho-L-aspartate + NADPH + H(+) [RHEA:24284]
Step 3 of 4: 4-hydroxy-tetrahydrodipicolinate synthase (EC 4.3.3.7). Genes: dapA (CR194_07785, A0A323TEK0), dapA (CR194_04745, A0A323TJD2), dapA (CR194_06140, A0A323TJF4)
  L-aspartate 4-semialdehyde + pyruvate = (2S,4S)-4-hydroxy-2,3,4,5-tetrahydrodipicolinate + H2O + H(+) [RHEA:34171]
Step 4 of 4: 4-hydroxy-tetrahydrodipicolinate reductase (EC 1.17.1.8). Genes: dapB (CR194_03095, A0A323TYB6)
  (S)-2,3,4,5-tetrahydrodipicolinate + NAD(+) + H2O = (2S,4S)-4-hydroxy-2,3,4,5-tetrahydrodipicolinate + NADH + H(+) [RHEA:35323]
  (S)-2,3,4,5-tetrahydrodipicolinate + NADP(+) + H2O = (2S,4S)-4-hydroxy-2,3,4,5-tetrahydrodipicolinate + NADPH + H(+) [RHEA:35331]

Sub-pathway: LL-2,6-diaminopimelate from (S)-tetrahydrodipicolinate (acetylase route)
Step 1 of 3: tetrahydrodipicolinate N-acetyltransferase (EC 2.3.1.89). Genes: dapD (CR194_09005, A0A323TDX5)
  (S)-2,3,4,5-tetrahydrodipicolinate + acetyl-CoA + H2O = L-2-acetamido-6-oxoheptanedioate + CoA [RHEA:13085]
Step 3 of 3: N-acetyldiaminopimelate deacetylase (EC 3.5.1.47). Genes: CR194_09000 (A0A323TIX2)
  N-acetyl-(2S,6S)-2,6-diaminopimelate + H2O = (2S,6S)-2,6-diaminopimelate + acetate [RHEA:20405]

Sub-pathway: DL-2,6-diaminopimelate from LL-2,6-diaminopimelate
Step 1 of 1: diaminopimelate epimerase (EC 5.1.1.7). Genes: dapF (CR194_01225, A0A323TH83)
  (2S,6S)-2,6-diaminopimelate = meso-2,6-diaminopimelate [RHEA:15393]

Sub-pathway: L-lysine from DL-2,6-diaminopimelate
Step 1 of 1: diaminopimelate decarboxylase (EC 4.1.1.20). Genes: lysA (CR194_02605, A0A323THR0)
  meso-2,6-diaminopimelate + H(+) = L-lysine + CO2 [RHEA:15101]
